Organism: Arthrobacter rhombi. Proteins placed by automatic annotation (unreviewed entries).

Member: aconitate hydratase (EC 4.2.1.3). Genes: FM101_00280 (A0A1R4EQT3), FM101_12140 (A0A1R4GNX8)
  citrate = D-threo-isocitrate [RHEA:10336]
Member: methylisocitrate lyase (EC 4.1.3.30). Genes: FM101_01800 (A0A1R4F1Q3)
  (2S,3R)-3-hydroxybutane-1,2,3-tricarboxylate = pyruvate + succinate [RHEA:16809]
Member: 3-isopropylmalate dehydratase (EC 4.2.1.33). Genes: leuC (FM101_09285, A0A1R4GBB2)
  (2R,3S)-3-isopropylmalate = (2S)-2-isopropylmalate [RHEA:32287]

Pathway: propanoate degradation (organic acid metabolism) in Arthrobacter rhombi.
